L-homocysteine biosynthesis in Xanthomonas campestris pv. campestris str. B100

Class: Amino-acid biosynthesis. Proteins placed by automatic annotation (unreviewed entries).

Sub-pathway: L-homocysteine from S-adenosyl-L-homocysteine
Step 1 of 1: adenosylhomocysteinase (EC 3.13.2.1). Genes: ahcY (XCCB100_3602, B0RV76)
  S-adenosyl-L-homocysteine + H2O = L-homocysteine + adenosine [RHEA:21708]
